Pathway: Bladder cancer - Eumetopias jubatus (Steller sea lion)
KEGG pathway eju05219
Organism: Eumetopias jubatus (Steller sea lion) (Eukaryotes > Animals > Mammals > Carnivora)
Genes are placed on KEGG's reference pathway by orthology. The organism may not use every step.
Class: Human Diseases > Cancer: specific types

The urothelium covers the luminal surface of almost the entire urinary tract, extending from the renal pelvis, through the ureter and bladder, to the proximal urethra. The majority of urothelial carcinoma are bladder carcinomas, and urothelial carcinomas of the renal pelvis and ureter account for only approximately 7% of the total. Urothelial tumours arise and evolve through divergent phenotypic pathways. Some tumours progress from urothelial hyperplasia to low-grade non-invasive superficial papillary tumours. More aggressive variants arise either from flat, high-grade carcinoma in situ (CIS) and progress to invasive tumours, or they arise de novo as invasive tumours. Low-grade papillary tumors frequently show a constitutive activation of the receptor tyrosine kinase-Ras pathway, exhibiting activating mutations in the HRAS and fibroblast growth factor receptor 3 (FGFR3) genes. In contrast, CIS and invasive tumors frequently show alterations in the TP53 and RB genes and pathways. Invasion and metastases are promoted by several factors that alter the tumour microenvironment, including the aberrant expression of E-cadherins (E-cad), matrix metalloproteinases (MMPs), angiogenic factors such as vascular endothelial growth factor (VEGF).

## Interactions and regulation (reference wiring, genes placed by orthology)
- HRAS activates BRAF/RAF1/ARAF.
- BRAF/RAF1/ARAF activates MAP2K1/MAP2K2 by phosphorylation.
- MAP2K1/MAP2K2 activates MAPK1/MAPK3 by phosphorylation.
- MAPK1/MAPK3 activates RPS6KA5 by phosphorylation.
- FGFR3 acts indirectly on HRAS/KRAS/NRAS.
- HRAS/KRAS/NRAS activates BRAF/RAF1/ARAF.
- RASSF1 has lost its interaction with HRAS/KRAS/NRAS.
- DAPK2 group (DAPK2, DAPK1, DAPK3, 114203450 [DAPK]) has lost its interaction with MAPK1/MAPK3.
- 114218214 [CDKN2A] has lost its interaction with MDM2.
- MDM2 inhibits TP53.
- CDKN1A has lost its interaction with the complex of CDK4 + CCND1.
- The complex of CDK4 + CCND1 phosphorylates RB1.
- 114218214 [CDKN2A] has lost its interaction with the complex of CDK4 + CCND1.
- E2F1 group (E2F1, E2F2, E2F3, 114203528 [transcription factor E2F2]) dissociates from RB1.
- EGF activates ERBB2 and EGFR.

## Genes
- MMP1 (114211360): interstitial collagenase-like [K01388; EC 3.4.24.7]
- MMP2 (114204089): 72 kDa type IV collagenase [K01398; EC 3.4.24.24]
- MMP9 (114223146): matrix metalloproteinase-9 isoform X1 [K01403; EC 3.4.24.35]
- CDK4 (114214999): cyclin-dependent kinase 4 [K02089; EC 2.7.11.22]
- HRAS (114201560): GTPase HRas isoform X1 [K02833]
- EGF (114222658): pro-epidermal growth factor [K04357]
- EGFR (114213645): epidermal growth factor receptor isoform X1 [K04361; EC 2.7.10.1]
- BRAF (114211580): serine/threonine-protein kinase B-raf isoform X1 [K04365; EC 2.7.11.1]
- RAF1 (114207692): RAF proto-oncogene serine/threonine-protein kinase isoform X1 [K04366; EC 2.7.11.1]
- MAP2K1 (114206298): dual specificity mitogen-activated protein kinase kinase 1 [K04368; EC 2.7.12.2]
- MAP2K2 (114226331): dual specificity mitogen-activated protein kinase kinase 2 [K04369; EC 2.7.12.2]
- MAPK1 (114202353): mitogen-activated protein kinase 1 [K04371; EC 2.7.11.24]
- MAPK3 (114214409): mitogen-activated protein kinase 3 [K04371; EC 2.7.11.24]
- MYC (114211166): myc proto-oncogene protein isoform X1 [K04377]
- RPS6KA5 (114205626): ribosomal protein S6 kinase alpha-5 isoform X1 [K04445; EC 2.7.11.1]
- TP53 (114225325): cellular tumor antigen p53 isoform X1 [K04451]
- CCND1 (114220310): G1/S-specific cyclin-D1 [K04503]
- ERBB2 (114198487): receptor tyrosine-protein kinase erbB-2 [K05083; EC 2.7.10.1]
- FGFR3 (114196996): fibroblast growth factor receptor 3 isoform X1 [K05094; EC 2.7.10.1]
- VEGFA (114204633): vascular endothelial growth factor A [K05448]
- CDH1 (114201853): cadherin-1 [K05689]
- 114203512: proto-oncogene tyrosine-protein kinase Src [K05704; EC 2.7.10.2]
- SRC (114203513): proto-oncogene tyrosine-protein kinase Src [K05704; EC 2.7.10.2]
- RB1 (114210238): retinoblastoma-associated protein [K06618]
- E2F3 (114212498): transcription factor E2F3 isoform X1 [K06620]
- 114218214: tumor suppressor ARF-like isoform X1 [K06621]
- CDKN1A (114222230): cyclin-dependent kinase inhibitor 1 [K06625]
- MDM2 (114214910): E3 ubiquitin-protein ligase Mdm2 isoform X1 [K06643; EC 2.3.2.27]
- KRAS (114216565): GTPase KRas isoform X1 [K07827]
- NRAS (114207931): GTPase NRas [K07828]
- HBEGF (114209635): proheparin-binding EGF-like growth factor [K08523]
- 114203450: death-associated protein kinase 1-like [K08803; EC 2.7.11.1]
- DAPK2 (114206328): death-associated protein kinase 2 isoform X1 [K08803; EC 2.7.11.1]
- DAPK1 (114223366): death-associated protein kinase 1 [K08803; EC 2.7.11.1]
- DAPK3 (114226295): death-associated protein kinase 3 [K08803; EC 2.7.11.1]
- ARAF (114216801): serine/threonine-protein kinase A-Raf [K08845; EC 2.7.11.1]
- E2F2 (114203527): transcription factor E2F2-like [K09389]
- 114203528: transcription factor E2F2-like isoform X1 [K09389]
- RASSF1 (114224999): Ras association domain-containing protein 1 [K09850]
- CXCL8 (114206856): interleukin-8 [K10030]
- THBS1 (114221286): thrombospondin-1 [K16857]
- E2F1 (114220748): transcription factor E2F1 [K17454]
- UPK3A (114218513): uroplakin-3a [K19520]
